Lipopolysaccharide biosynthesis - Comamonas aquatica
KEGG pathway caqt00540
Organism: Comamonas aquatica (Prokaryotes > Bacteria > Betaproteobacteria > Comamonas)
Genes are placed on KEGG's reference pathway by orthology. The organism may not use every step.
Class: Metabolism > Glycan biosynthesis and metabolism

Lipopolysaccharide (LPS) is the major component of the outer membrane of Gram-negative bacteria consisting of three domains: a hydrophobic anchor called lipid A, a non-repeating core oligosaccharide (OS) and a repetitive glycan polymer called O-antigen or O-polysaccharide (O-PS). The enzymes for the biosynthesis of lipid A are well conserved among Gram-negative bacterial species. The core OS connecting lipid A with O-antigen is divided into inner and outer parts. Five core types, K-12 and R1-R4, are identified in Escherichia coli, with the common inner part composed of Kdo (ketodeoxyoctulosonic acid) and Hep (heptose) residues and the outer part made of various sugar residues. O-antigen is the most variable part used for serotyping of pathogenic Escherichia coli, where about 170 types are known. All three domains are involved in toxicity, pathogenicity, antimicrobial resistance and other activities.

KDO2-lipid A biosynthesis, Raetz pathway, LpxL-LpxM type (module M00060, partly present):
Step 1: UDP-N-acetyl-alpha-D-glucosamine => UDP-3-O-(3-hydroxytetradecanoyl)-N-acetylglucosamine. (3R)-3-Hydroxytetradecanoyl-[acyl-carrier protein] + UDP-N-acetyl-alpha-D-glucosamine <=> Acyl-carrier protein + UDP-3-O-(3-hydroxytetradecanoyl)-N-acetylglucosamine (R04567, EC 2.3.1.129). Catalysed by UDP-N-acetylglucosamine acyltransferase: lpxA (KAQ61_03995).
Step 2: UDP-3-O-(3-hydroxytetradecanoyl)-N-acetylglucosamine => UDP-3-O-(3-hydroxytetradecanoyl)-D-glucosamine. UDP-3-O-(3-hydroxytetradecanoyl)-N-acetylglucosamine + H2O <=> UDP-3-O-(3-hydroxytetradecanoyl)-D-glucosamine + Acetate (R04587, EC 3.5.1.108). Catalysed by UDP-3-O-[3-hydroxymyristoyl] N-acetylglucosamine deacetylase: KAQ61_01740.
Step 3: UDP-3-O-(3-hydroxytetradecanoyl)-D-glucosamine => UDP-2,3-bis(3-hydroxytetradecanoyl)glucosamine. UDP-3-O-(3-hydroxytetradecanoyl)-D-glucosamine + (3R)-3-Hydroxytetradecanoyl-[acyl-carrier protein] <=> UDP-2,3-bis(3-hydroxytetradecanoyl)glucosamine + Acyl-carrier protein (R04550, EC 2.3.1.191). Catalysed by UDP-3-O-[3-hydroxymyristoyl] glucosamine N-acyltransferase: lpxD (KAQ61_03985).
Step 4: UDP-2,3-bis(3-hydroxytetradecanoyl)glucosamine => Lipid X. UDP-2,3-bis(3-hydroxytetradecanoyl)glucosamine + H2O <=> UMP + Lipid X (R04549, EC 3.6.1.54). Catalysed by UDP-2,3-diacylglucosamine hydrolase: KAQ61_10470.
Step 5: UDP-2,3-bis(3-hydroxytetradecanoyl)glucosamine + Lipid X => Lipid A disaccharide. UDP-2,3-bis(3-hydroxytetradecanoyl)glucosamine + Lipid X <=> UDP + Lipid A disaccharide (R04606, EC 2.4.1.182). Catalysed by lipid-A-disaccharide synthase: lpxB (KAQ61_04000).
Step 6: Lipid A disaccharide => 2,3,2'3'-Tetrakis(3-hydroxytetradecanoyl)-D-glucosaminyl-1,6-beta-D-glucosamine 1,4'-bisphosphate. ATP + Lipid A disaccharide <=> ADP + 2,3,2'3'-Tetrakis(3-hydroxytetradecanoyl)-D-glucosaminyl-1,6-beta-D-glucosamine 1,4'-bisphosphate (R04657, EC 2.7.1.130). Catalysed by tetraacyldisaccharide 4'-kinase: KAQ61_06635.
Step 7: 2,3,2'3'-Tetrakis(3-hydroxytetradecanoyl)-D-glucosaminyl-1,6-beta-D-glucosamine 1,4'-bisphosphate => 3-Deoxy-D-manno-octulosonyl-lipid IV(A). 2,3,2'3'-Tetrakis(3-hydroxytetradecanoyl)-D-glucosaminyl-1,6-beta-D-glucosamine 1,4'-bisphosphate + CMP-3-deoxy-D-manno-octulosonate <=> 3-Deoxy-D-manno-octulosonyl-lipid IV(A) + CMP (R04658, EC 2.4.99.12). Catalysed by 3-deoxy-D-manno-octulosonic-acid transferase: KAQ61_07830.
Step 8: 3-Deoxy-D-manno-octulosonyl-lipid IV(A) => KDO2-lipid IVA. 3-Deoxy-D-manno-octulosonyl-lipid IV(A) + CMP-3-deoxy-D-manno-octulosonate <=> KDO2-lipid IVA + CMP (R05074, EC 2.4.99.13). Catalysed by 3-deoxy-D-manno-octulosonic-acid transferase: KAQ61_07830.
Step 9: KDO2-lipid IVA => Lauroyl-KDO2-lipid IV(A). Dodecanoyl-[acyl-carrier protein] + KDO2-lipid IVA <=> Lauroyl-KDO2-lipid IV(A) + Acyl-carrier protein (R05146, EC 2.3.1.241). Catalysed by Kdo2-lipid IVA lauroyltransferase/acyltransferase: KAQ61_14055, KAQ61_14060.
Step 10: Lauroyl-KDO2-lipid IV(A) => KDO2-lipid A. Reaction R05075. No gene is listed for this step.

Further reactions:
- 1-Dephospho-KDO2-lipid A => 1-PEtN-KDO2-lipid A. Phosphatidylethanolamine + 1-Dephospho-KDO2-lipid A <=> Diacylglycerol + 1-PEtN-KDO2-lipid A (R12202, EC 2.7.8.43). Catalysed by lipid A ethanolaminephosphotransferase: KAQ61_04705.
- Lipid IVB => Deacyl-lipid IVB. Lipid IVB + H2O <=> Deacyl-lipid IVB + (R)-3-Hydroxymyristic acid (R12198, EC 3.1.1.-). Catalysed by lipid A 3-O-deacylase: KAQ61_16825.
- 2,3,2'3'-Tetrakis(3-hydroxytetradecanoyl)-D-glucosaminyl-1,6-beta-D-glucosamine 1,4'-bisphosphate => Deacyl-lipid IVA. 2,3,2'3'-Tetrakis(3-hydroxytetradecanoyl)-D-glucosaminyl-1,6-beta-D-glucosamine 1,4'-bisphosphate + H2O <=> Deacyl-lipid IVA + (R)-3-Hydroxymyristic acid (R12199, EC 3.1.1.-). Catalysed by lipid A 3-O-deacylase: KAQ61_16825.
- KDO2-lipid A => KDO2-lipid A 1-(2-aminoethyl diphosphate). Phosphatidylethanolamine + KDO2-lipid A <=> Diacylglycerol + KDO2-lipid A 1-(2-aminoethyl diphosphate) (R11555, EC 2.7.8.43). Catalysed by lipid A ethanolaminephosphotransferase: KAQ61_04705.
- KDO2-lipid A 1-(2-aminoethyl diphosphate) => KDO2-lipid A 1,4'-bis(2-aminoethyl diphosphate). Phosphatidylethanolamine + KDO2-lipid A 1-(2-aminoethyl diphosphate) <=> Diacylglycerol + KDO2-lipid A 1,4'-bis(2-aminoethyl diphosphate) (R11557, EC 2.7.8.43). Catalysed by lipid A ethanolaminephosphotransferase: KAQ61_04705.
- D-Arabinose 5-phosphate => 3-Deoxy-D-manno-octulosonate 8-phosphate. 3-Deoxy-D-manno-octulosonate 8-phosphate + Orthophosphate <=> Phosphoenolpyruvate + D-Arabinose 5-phosphate + H2O (R03254, EC 2.5.1.55). Catalysed by 2-dehydro-3-deoxyphosphooctonate aldolase (KDO 8-P synthase): kdsA (KAQ61_02745).
- 3-Deoxy-D-manno-octulosonate 8-phosphate => 3-Deoxy-D-manno-octulosonate. 3-Deoxy-D-manno-octulosonate 8-phosphate + H2O <=> 3-Deoxy-D-manno-octulosonate + Orthophosphate (R03350, EC 3.1.3.45). Catalysed by 3-deoxy-D-manno-octulosonate 8-phosphate phosphatase (KDO 8-P phosphatase): KAQ61_16460.
- 3-Deoxy-D-manno-octulosonate => CMP-3-deoxy-D-manno-octulosonate. CTP + 3-Deoxy-D-manno-octulosonate <=> Diphosphate + CMP-3-deoxy-D-manno-octulosonate (R03351, EC 2.7.7.38). Catalysed by 3-deoxy-manno-octulosonate cytidylyltransferase (CMP-KDO synthetase): kdsB (KAQ61_06625).
- Sedoheptulose 7-phosphate <=> D-glycero-beta-D-manno-Heptose 7-phosphate (R05645, EC 5.3.1.28). Catalysed by D-sedoheptulose 7-phosphate isomerase: KAQ61_15005.
- D-glycero-beta-D-manno-Heptose 1,7-bisphosphate => D-glycero-beta-D-manno-Heptose 1-phosphate. D-glycero-beta-D-manno-Heptose 1,7-bisphosphate + H2O <=> D-glycero-beta-D-manno-Heptose 1-phosphate + Orthophosphate (R05647, EC 3.1.3.82). Catalysed by D-glycero-D-manno-heptose 1,7-bisphosphate phosphatase: KAQ61_13750.
- Sedoheptulose 7-phosphate <=> D-glycero-alpha-D-manno-Heptose 7-phosphate (R09769, EC 5.3.1.28). Catalysed by D-sedoheptulose 7-phosphate isomerase: KAQ61_15005.
- D-glycero-alpha-D-manno-Heptose 1,7-bisphosphate => D-glycero-alpha-D-manno-Heptose 1-phosphate. D-glycero-alpha-D-manno-Heptose 1,7-bisphosphate + H2O <=> D-glycero-alpha-D-manno-Heptose 1-phosphate + Orthophosphate (R09771, EC 3.1.3.83). Catalysed by D-glycero-D-manno-heptose 1,7-bisphosphate phosphatase: KAQ61_13750.
- Octadecanoyl-[acyl-carrier protein] + H. pylori KDO2-lipid IVA <=> Stearoyl-KDO2-lipid IVA + Acyl-carrier protein (R12193, EC 2.3.1.-). Catalysed by Kdo2-lipid IVA lauroyltransferase/acyltransferase: KAQ61_14055, KAQ61_14060.
- D-Arabinose 5-phosphate <=> D-Ribulose 5-phosphate (R01530, EC 5.3.1.13). Catalysed by arabinose-5-phosphate isomerase: KAQ61_16465.
- 3-Deoxy-D-manno-octulosonyl-lipid IV(A) + CMP-3-deoxy-D-manno-octulosonate <=> Di[3-deoxy-D-manno-octulosonyl]-lipid IV(A) + CMP (R06285, EC 2.4.99.13). Catalysed by 3-deoxy-D-manno-octulosonic-acid transferase: KAQ61_07830.

Other genes on the map:
- KAQ61_07010: sulfatase-like hydrolase/transferase [K19353; EC 2.7.8.-]
- KAQ61_17370: O-antigen ligase family protein [K02847; EC 2.4.99.26]
